Phytohormone action > abscisic acid > biosynthesis > xanthoxin oxidase (ABA2)
Helianthus annuus, MapMan bin assignment (PLAZA 5.0)

Identifier: 11.1.1.5
Parent bin: Phytohormone action > abscisic acid > biosynthesis

Genes assigned to this bin (1):
- HanXRQChr02g0053581
